# Glycerophospholipid metabolism - Paenibacillus kribbensis
KEGG pathway pkb00564
Organism: Paenibacillus kribbensis (Prokaryotes > Bacteria > Bacilli > Paenibacillus)
Projected from a reference pathway through KEGG orthologs, so not all of it need apply to this organism.
Class: Metabolism > Lipid metabolism

Phosphatidylcholine (PC) biosynthesis, PE => PC (module M00091, complete in this genome):
1. Phosphatidylethanolamine => Phosphatidyl-N-methylethanolamine. S-Adenosyl-L-methionine + Phosphatidylethanolamine <=> S-Adenosyl-L-homocysteine + Phosphatidyl-N-methylethanolamine (R02056, EC 2.1.1.17). Catalysed by phosphatidylethanolamine/phosphatidyl-N-methylethanolamine N-methyltransferase: B4V02_10570.
2. Phosphatidyl-N-methylethanolamine => Phosphatidyl-N-dimethylethanolamine. S-Adenosyl-L-methionine + Phosphatidyl-N-methylethanolamine <=> S-Adenosyl-L-homocysteine + Phosphatidyl-N-dimethylethanolamine (R03424, EC 2.1.1.71). Catalysed by phosphatidylethanolamine/phosphatidyl-N-methylethanolamine N-methyltransferase: B4V02_10570.
3. Phosphatidyl-N-dimethylethanolamine => Phosphatidylcholine. S-Adenosyl-L-methionine + Phosphatidyl-N-dimethylethanolamine <=> S-Adenosyl-L-homocysteine + Phosphatidylcholine (R01320, EC 2.1.1.71). Catalysed by phosphatidylethanolamine/phosphatidyl-N-methylethanolamine N-methyltransferase: B4V02_10570.

Phosphatidylethanolamine (PE) biosynthesis, PA => PS => PE (module M00093, complete in this genome):
1. Phosphatidate => CDP-diacylglycerol. CTP + Phosphatidate <=> Diphosphate + CDP-diacylglycerol (R01799, EC 2.7.7.41). Catalysed by phosphatidate cytidylyltransferase: B4V02_00080, B4V02_15165.
2. CDP-diacylglycerol => Phosphatidylserine. CDP-diacylglycerol + L-Serine <=> CMP + Phosphatidylserine (R01800, EC 2.7.8.8). Catalysed by CDP-diacylglycerol---serine O-phosphatidyltransferase: B4V02_21895, B4V02_02740.
3. Phosphatidylserine => Phosphatidylethanolamine. Phosphatidylserine <=> Phosphatidylethanolamine + CO2 (R02055, EC 4.1.1.65). Catalysed by phosphatidylserine decarboxylase: B4V02_05105.

Further reactions:
1,2-Diacyl-sn-glycerol => Phosphatidate. ATP + 1,2-Diacyl-sn-glycerol <=> ADP + Phosphatidate (R02240, EC 2.7.1.107). Catalysed by diacylglycerol kinase (ATP): B4V02_21000.
sn-Glycero-3-phosphocholine => sn-Glycerol 3-phosphate + Choline. sn-Glycero-3-phosphocholine + H2O <=> Choline + sn-Glycerol 3-phosphate (R01030, EC 3.1.4.46). Catalysed by glycerophosphoryl diester phosphodiesterase: B4V02_23380, B4V02_16415.
sn-Glycerol 3-phosphate <=> Glycerone phosphate. sn-Glycerol 3-phosphate + NAD+ <=> Glycerone phosphate + NADH + H+ (R00842, EC 1.1.1.94). Catalysed by glycerol-3-phosphate dehydrogenase (NAD(P)+): B4V02_10410.
1-Acyl-sn-glycerol 3-phosphate => Phosphatidate. Phosphatidate + CoA <=> 1-Acyl-sn-glycerol 3-phosphate + Acyl-CoA (R02241, EC 2.3.1.51). Catalysed by 1-acyl-sn-glycerol-3-phosphate acyltransferase: B4V02_10390.
Glycerone phosphate => sn-Glycerol 1-phosphate. sn-Glycerol 1-phosphate + NAD+ <=> Glycerone phosphate + NADH + H+ (R05679, EC 1.1.1.261). Catalysed by glycerol-1-phosphate dehydrogenase [NAD(P)+]: B4V02_16565.
sn-Glycerol 1-phosphate => Heptaprenylglyceryl phosphate. sn-Glycerol 1-phosphate + all-trans-Heptaprenyl diphosphate <=> Heptaprenylglyceryl phosphate + Diphosphate (R12699, EC 2.5.1.-). Catalysed by heptaprenylglyceryl phosphate synthase: B4V02_02670.
Heptaprenylglycerol => Diacetylheptaprenylglycerol. Heptaprenylglycerol + 2 Acetyl-CoA <=> Diacetylheptaprenylglycerol + 2 CoA (R12701, EC 2.3.1.-). Catalysed by heptaprenylglycerol acetyltransferase: B4V02_24420.
Glycerone phosphate => sn-Glycerol 1-phosphate. sn-Glycerol 1-phosphate + NADP+ <=> Glycerone phosphate + NADPH + H+ (R05680, EC 1.1.1.261). Catalysed by glycerol-1-phosphate dehydrogenase [NAD(P)+]: B4V02_16565.
sn-Glycerol 3-phosphate <=> Glycerone phosphate. sn-Glycerol 3-phosphate + NADP+ <=> Glycerone phosphate + NADPH + H+ (R00844, EC 1.1.1.94). Catalysed by glycerol-3-phosphate dehydrogenase (NAD(P)+): B4V02_10410.
sn-Glycerol 3-phosphate <=> Glycerone phosphate. sn-Glycerol 3-phosphate + FAD <=> Glycerone phosphate + FADH2 (R00848, EC 1.1.5.3). Catalysed by glycerol-3-phosphate dehydrogenase: B4V02_01245.
sn-Glycerol 3-phosphate => 1-Acyl-sn-glycerol 3-phosphate. Acyl phosphate + sn-Glycerol 3-phosphate <=> 1-Acyl-sn-glycerol 3-phosphate + Orthophosphate (R12241, EC 2.3.1.275). Catalysed by acyl phosphate:glycerol-3-phosphate acyltransferase: B4V02_10405.
sn-Glycero-3-phosphoethanolamine => Ethanolamine + sn-Glycerol 3-phosphate. sn-Glycero-3-phosphoethanolamine + H2O <=> Ethanolamine + sn-Glycerol 3-phosphate (R01470, EC 3.1.4.46). Catalysed by glycerophosphoryl diester phosphodiesterase: B4V02_23380, B4V02_16415.
CDP-diacylglycerol => Phosphatidylglycerophosphate. CDP-diacylglycerol + sn-Glycerol 3-phosphate <=> CMP + Phosphatidylglycerophosphate (R01801, EC 2.7.8.5). Catalysed by CDP-diacylglycerol---glycerol-3-phosphate 3-phosphatidyltransferase: B4V02_14985.
Phosphatidylglycerol => Cardiolipin. 2 Phosphatidylglycerol <=> Cardiolipin + Glycerol (R07390, EC 2.7.8.-). Catalysed by cardiolipin synthase A/B: B4V02_01880, B4V02_19130.

Modules complete in this genome:
Phosphatidylcholine (PC) biosynthesis, PE => PC (M00091)
Phosphatidylethanolamine (PE) biosynthesis, PA => PS => PE (M00093)
